A KEGG organism pathway
Organism: Xenorhabdus sp. TH1 (Prokaryotes > Bacteria > Enterobacteria > Xenorhabdus)
The steps and any description are KEGG's general ones. This genome's genes are matched to them by orthology.
Only part of this genome's gene assignments is listed here.

[Reactions]
Propenoyl-CoA <=> 3-Hydroxypropionyl-CoA. 3-Hydroxypropionyl-CoA <=> Propenoyl-CoA + H2O (R03045, EC 4.2.1.17). Catalysed by enoyl-CoA hydratase: paaF (WDV74_00495); 3-hydroxyacyl-CoA dehydrogenase / enoyl-CoA hydratase / 3-hydroxybutyryl-CoA epimerase: fadJ (WDV74_05130); 3-hydroxyacyl-CoA dehydrogenase / enoyl-CoA hydratase / 3-hydroxybutyryl-CoA epimerase / enoyl-CoA isomerase: fadB (WDV74_03135).
beta-Alanine => Pantothenate. ATP + (R)-Pantoate + beta-Alanine <=> AMP + Diphosphate + Pantothenate (R02473, EC 6.3.2.1). Catalysed by pantoate--beta-alanine ligase: panC (WDV74_03425).

Name of this pathway: beta-Alanine metabolism - Xenorhabdus sp. TH1
KEGG pathway xet00410
Class: Metabolism > Metabolism of other amino acids
